S-adenosyl-L-methionine biosynthesis in Paenibacillus swuensis

Class: Amino-acid biosynthesis. Proteins placed by automatic annotation (unreviewed entries).

Sub-pathway: S-adenosyl-L-methionine from L-methionine
Step 1 of 1: methionine adenosyltransferase (EC 2.5.1.6). Genes: metK (SY83_10925, A0A172TI35)
  L-methionine + ATP + H2O = S-adenosyl-L-methionine + phosphate + diphosphate [RHEA:21080]
